Methane metabolism - Thermococcus barossii
KEGG pathway tbs00680
Organism: Thermococcus barossii (Prokaryotes > Archaea > Methanobacteriota > Thermococcus)
Genes are placed on KEGG's reference pathway by orthology. The organism may not use every step.
Class: Metabolism > Energy metabolism

Methane is metabolized principally by methanotrophs and methanogens in the global carbon cycle. Methanotrophs consume methane as the only source of carbon, while methanogens produce methane as a metabolic byproduct. Methylotrophs, which are microorganisms that can obtain energy for growth by oxidizing one-carbon compounds, such as methanol and methane, are situated between methanotrophs and methanogens. Methanogens can obtain energy for growth by converting a limited number of substrates to methane under anaerobic conditions. Three types of methanogenic pathways are known: CO2 to methane, methanol to methane, and acetate to methane. Methanogens use 2-mercaptoethanesulfonate (CoM; coenzyme M) as the terminal methyl carrier in methanogenesis and have four enzymes for CoM biosynthesis. Coenzyme B-Coenzyme M heterodisulfide reductase (Hdr), requiring for the final reaction steps of methanogenic pathway, is divided into two types: cytoplasmic HdrABC in most methanogens and membrane-bound HdrED in Methanosarcina species. In methanotrophs and methyltrophs methane is oxidized to form formaldehyde, which is at the diverging point for further oxidation to CO2 for energy source and assimilation for biosynthesis. There are three pathways that convert formaldehyde to C2 or C3 compounds: serine pathway, ribulose monophosphate pathway, and xylulose monophosphate pathway. The first two pathways are found in prokaryotes and the third is found in yeast. As a special case of methylotrophs, various amines can be used as carbon sources in trimethylamine metabolism.

## Serine biosynthesis, glycerate-3P => serine (module M00020, partly present)
Step 1: 3-Phospho-D-glycerate => 3-Phosphonooxypyruvate. 3-Phospho-D-glycerate + NAD+ <=> 3-Phosphonooxypyruvate + NADH + H+ (R01513, EC 1.1.1.95). Catalysed by D-3-phosphoglycerate dehydrogenase / 2-oxoglutarate reductase: A3L01_08115.
Step 2: 3-Phosphonooxypyruvate => O-Phospho-L-serine. Reaction R04173. No gene is listed for this step.
Step 3: O-Phospho-L-serine => L-Serine. O-Phospho-L-serine + H2O <=> L-Serine + Orthophosphate (R00582, EC 3.1.3.3). Catalysed by phosphoserine phosphatase: A3L01_06530.

## Further reactions
Glycine => L-Serine. 5,10-Methylenetetrahydrofolate + Glycine + H2O <=> Tetrahydrofolate + L-Serine (R00945, EC 2.1.2.1). Catalysed by glycine hydroxymethyltransferase: A3L01_04865.
D-Glycerate => 2-Phospho-D-glycerate. D-Glycerate + ATP <=> 2-Phospho-D-glycerate + ADP (R08572, EC 2.7.1.165). Catalysed by glycerate 2-kinase: A3L01_06670.
2-Phospho-D-glycerate <=> Phosphoenolpyruvate. 2-Phospho-D-glycerate <=> Phosphoenolpyruvate + H2O (R00658, EC 4.2.1.11). Catalysed by enolase 1/2/3: A3L01_01255, eno (A3L01_08880).
Phosphoenolpyruvate => Oxaloacetate. Orthophosphate + Oxaloacetate <=> H2O + Phosphoenolpyruvate + CO2 (R00345, EC 4.1.1.31). Catalysed by phosphoenolpyruvate carboxylase: A3L01_05630.
Coenzyme M 7-mercaptoheptanoylthreonine-phosphate heterodisulfide => Coenzyme B + Coenzyme M. Coenzyme B + Coenzyme M + 2 Reduced ferredoxin + 2 CO2 + 2 H+ <=> Coenzyme M 7-mercaptoheptanoylthreonine-phosphate heterodisulfide + 2 Oxidized ferredoxin + 2 Formate (R11944, EC 1.8.98.6). Catalysed by formate dehydrogenase (coenzyme F420) alpha subunit: A3L01_00065.
L-Tyrosine => Tyramine. L-Tyrosine <=> Tyramine + CO2 (R00736, EC 4.1.1.25). Catalysed by tyrosine decarboxylase / aspartate 1-decarboxylase: A3L01_09510.
Glycerone phosphate <=> D-Fructose 1,6-bisphosphate. D-Fructose 1,6-bisphosphate <=> Glycerone phosphate + D-Glyceraldehyde 3-phosphate (R01068, EC 4.1.2.13). Catalysed by fructose 1,6-bisphosphate aldolase/phosphatase: A3L01_08325; fructose-bisphosphate aldolase, class I: A3L01_05160.
D-Fructose 1,6-bisphosphate => D-Fructose 6-phosphate. D-Fructose 1,6-bisphosphate + H2O <=> D-Fructose 6-phosphate + Orthophosphate (R00762, EC 3.1.3.11). Catalysed by fructose 1,6-bisphosphate aldolase/phosphatase: A3L01_08325.
D-Ribulose 5-phosphate + Formaldehyde <=> D-arabino-Hex-3-ulose 6-phosphate (R05338, EC 4.1.2.43). Catalysed by 3-hexulose-6-phosphate synthase / 6-phospho-3-hexuloisomerase: A3L01_02370.
D-arabino-Hex-3-ulose 6-phosphate <=> D-Fructose 6-phosphate (R05339, EC 5.3.1.27). Catalysed by 3-hexulose-6-phosphate synthase / 6-phospho-3-hexuloisomerase: A3L01_02370.
CO2 <=> CO. CO + H2O + 2 Oxidized ferredoxin <=> CO2 + 2 Reduced ferredoxin + 2 H+ (R07157, EC 1.2.7.4). Catalysed by anaerobic carbon-monoxide dehydrogenase iron sulfur subunit: A3L01_08240; anaerobic carbon-monoxide dehydrogenase catalytic subunit: A3L01_08235.
L-Serine => 5,10-Methylenetetrahydromethanopterin. L-Serine + 5,6,7,8-Tetrahydromethanopterin <=> 5,10-Methylenetetrahydromethanopterin + Glycine + H2O (R09099, EC 2.1.2.1). Catalysed by glycine hydroxymethyltransferase: A3L01_04865.
2-Phospho-D-glycerate <=> 3-Phospho-D-glycerate (R01518, EC 5.4.2.12). Catalysed by 2,3-bisphosphoglycerate-independent phosphoglycerate mutase: A3L01_02910.
Formate => CO2. Formate + Coenzyme F420 <=> CO2 + Reduced coenzyme F420 (R10797, EC 1.17.98.3). Catalysed by formate dehydrogenase (coenzyme F420) alpha subunit: A3L01_00065.
Acetyl-CoA => Pyruvate. 2 Reduced ferredoxin + Acetyl-CoA + CO2 + 2 H+ <=> 2 Oxidized ferredoxin + Pyruvate + CoA (R01196, EC 1.2.7.1). Catalysed by pyruvate ferredoxin oxidoreductase alpha subunit: porA (A3L01_08205); pyruvate ferredoxin oxidoreductase beta subunit: A3L01_08210; pyruvate ferredoxin oxidoreductase delta subunit: porD (A3L01_08200); 2-oxoisovalerate/pyruvate ferredoxin oxidoreductase gamma subunit: A3L01_08180.
Pyruvate => Phosphoenolpyruvate. ATP + Pyruvate + H2O <=> AMP + Phosphoenolpyruvate + Orthophosphate (R00199, EC 2.7.9.2). Catalysed by pyruvate, water dikinase: A3L01_01595.
D-Fructose 6-phosphate => D-Fructose 1,6-bisphosphate. ADP + D-Fructose 6-phosphate <=> AMP + D-Fructose 1,6-bisphosphate (R05805, EC 2.7.1.146). Catalysed by ADP-dependent phosphofructokinase/glucokinase: A3L01_01790, A3L01_05875.

## Compounds on the reference map, across all species
CO2; Pyruvate; Acetyl-CoA; Acetate; Oxaloacetate; Glycine; Glyoxylate; Formate; L-Serine; Formaldehyde; Phosphoenolpyruvate; L-Tyrosine; D-Fructose 6-phosphate; Tetrahydrofolate; Glycerone phosphate; D-Glyceraldehyde 3-phosphate; Methanol; 5,10-Methylenetetrahydrofolate; (S)-Malate; Hydroxypyruvate; Glycerone; 3-Phospho-D-glycerate; D-Ribulose 5-phosphate; Methylamine; Acetyl phosphate; D-Xylulose 5-phosphate; CO; D-Glycerate; 2-Oxoadipate; D-Fructose 1,6-bisphosphate; Tyramine; Dimethylamine; Trimethylamine; Sulfoacetaldehyde; 2-Phospho-D-glycerate; Methanofuran; Coenzyme F420; Formylmethanofuran; O-Phospho-L-serine; S-Formylglutathione; N-Methyl-L-glutamate; Reduced coenzyme F420; Trimethylamine N-oxide; 5,6,7,8-Tetrahydromethanopterin; 5-Formyl-5,6,7,8-tetrahydromethanopterin; Methane; 3-Phosphonooxypyruvate; Coenzyme M; 2-(Methylthio)ethanesulfonate; 5,10-Methenyltetrahydromethanopterin; L-Malyl-CoA; 5,10-Methylenetetrahydromethanopterin; 5-Methyl-5,6,7,8-tetrahydromethanopterin; Coenzyme B; 5-Amino-6-(1-D-ribitylamino)uracil; Coenzyme M 7-mercaptoheptanoylthreonine-phosphate heterodisulfide; 3-Sulfopyruvate; D-arabino-Hex-3-ulose 6-phosphate; (2R)-O-Phospho-3-sulfolactate; (2R)-3-Sulfolactate; S-(Hydroxymethyl)glutathione; (R)-(Homo)2-citrate; 2-Oxopimelate; 2-Oxosuberate; 7-Oxoheptanoic acid; 7-Mercaptoheptanoic acid; 7-Mercaptoheptanoylthreonine; (-)-threo-Iso(homo)2-citrate; (R)-(Homo)3-citrate; (-)-threo-Iso(homo)3-citrate; 5-Methyl-H4SPT; Tetrahydrosarcinapterin; Coenzyme F420-3; Coenzyme F420-1; Coenzyme F420-0; 7,8-Didemethyl-8-hydroxy-5-deazariboflavin; (2S)-Lactyl-2-diphospho-5'-guanosine; (2S)-2-Phospholactate; cis-(Homo)2-aconitate; cis-(Homo)3-aconitate; gamma-Glutamyltyramine; (5-Formylfuran-3-yl)methyl phosphate; [5-(Aminomethyl)furan-3-yl]methyl phosphate; [5-(Aminomethyl)furan-3-yl]methyl diphosphate; (4-{4-[2-(gamma-L-Glutamylamino)ethyl]phenoxymethyl}furan-2-yl)methanamine; 5-Amino-5-(4-hydroxybenzyl)-6-(D-ribitylimino)-5,6-dihydrouracil; Dehydro coenzyme F420-0; Enolpyruvoyl-2-diphospho-5'-guanosine

## Related pathways
Glycolysis / Gluconeogenesis; Pentose phosphate pathway; Glycine, serine and threonine metabolism; Lysine biosynthesis; Glyoxylate and dicarboxylate metabolism; Other carbon fixation pathways; Riboflavin metabolism; Folate biosynthesis; Nitrogen metabolism; Sulfur metabolism
